Organism: Homo sapiens
Evidence: text mining, prediction, high-throughput screens or automatic expansion of pathway diagrams; not curated as such by hand

Text-mined or predicted regulation:
1. Transcription factors without a cited paper, each regulates transcription of [this gene product]: CTCF, E2F1, EGR1, ESR1, ETS1, FOS, FOXA1, GATA2, HNF4A, RUNX1, STAT1, TFAP2C, TP53 [PAZAR, DoRothEA confidence D]

Target: S1PR3
Identifier: Q99500
Protein name: Sphingosine 1-phosphate receptor 3